Organism: Rattus norvegicus (translated from human by orthology)
Evidence: text mining, prediction, high-throughput screens or automatic expansion of pathway diagrams; not curated as such by hand

Text-mined or predicted regulation:
- Tp53 (Cellular tumor antigen p53) regulates transcription of [this gene product] [PAZAR, DoRothEA confidence D; PMID 21394211]
- Transcription factors without a cited paper, each regulates transcription of [this gene product]: A6HJD2, A6JMJ5 [ENCODE-proximal]; A6IUK8, Snapc4 [ReMap, DoRothEA confidence D]; Egr1, Ets1 [PAZAR, DoRothEA confidence D]; Esr1 [JASPAR, PAZAR, DoRothEA confidence C]

Target: LOC102553980
Identifier: A0A8I5ZQR9